Epigenetic regulation by WDR5-containing histone modifying complexes

Organism: Saccharomyces cerevisiae
Source: Reactome R-SCE-9917777

Inferred computationally, by protein orthology, from the curated human pathway; names of forms and residue numbers follow that pathway's proteins.

PMID: 24081332, 27257261, 25998713, 34440566, 23470558, 23508102, 29385767, 18840606, 19556245, 24368734, 22158900, 31128216, 19703992, 17500065

Parent pathway: Epigenetic regulation of gene expression
Sub-pathways:
- Formation of WDR5-containing histone-modifying complexes

Genes (sub-pathways included) (4): BRE2, SET1, SWD1, SWD3